Pathway: Porphyrin metabolism - Spiroplasma syrphidicola
KEGG pathway ssyr00860
Organism: Spiroplasma syrphidicola (Prokaryotes > Bacteria > Mycoplasmatota > Spiroplasma)
Genes are placed on KEGG's reference pathway by orthology. The organism may not use every step.
Only part of this genome's gene assignments is listed here.
Class: Metabolism > Metabolism of cofactors and vitamins

Porphyrins are a group of chemical compounds with the backbone ring structure consisting of four linked pyrrole units. Metal complexes of porphyrins, as well as those of corrinoids with the one-carbon shorter ring structure, play important biological roles. They include iron-containing heme, magnesium-containing chlorophyll, nickel-containing coenzyme F430 and cobalt-containing cobamide (such as vitamin B12 coenzyme) as shown in this map.

Reactions
- Cob(II)yrinate a,c diamide => Adenosyl cobyrinate a,c diamide. 2 ATP + 2 Cob(II)yrinate a,c diamide + [Reduced NADPH---hemoprotein reductase] <=> 2 Triphosphate + 2 Adenosyl cobyrinate a,c diamide + [Oxidized NADPH---hemoprotein reductase] (R12184, EC 2.5.1.17). Catalysed by cob(I)alamin adenosyltransferase: btuR (SSYRP_v1c08790).
- Cob(I)yrinate a,c diamide => Adenosyl cobyrinate a,c diamide. Cob(I)yrinate a,c diamide + ATP <=> Adenosyl cobyrinate a,c diamide + Triphosphate (R05220, EC 2.5.1.17). Catalysed by cob(I)alamin adenosyltransferase: btuR.
- Cob(I)alamin => Cobamide coenzyme. ATP + Cob(I)alamin <=> Triphosphate + Cobamide coenzyme (R01492, EC 2.5.1.17). Catalysed by cob(I)alamin adenosyltransferase: btuR.
- Cobinamide => Adenosyl cobinamide. ATP + Cobinamide <=> Triphosphate + Adenosyl cobinamide (R07268, EC 2.5.1.17). Catalysed by cob(I)alamin adenosyltransferase: btuR.
